Organism: Peterkaempfera bronchialis. Proteins placed by automatic annotation (unreviewed entries).

Other members. Genes: efp (C7M71_028440, A0A345T421)

Pathway: polypeptide chain elongation (protein biosynthesis) in Peterkaempfera bronchialis.
